Fatty acid beta-oxidation in Hyphomicrobium sulfonivorans

Class: Lipid metabolism. Proteins placed by automatic annotation (unreviewed entries).

Member: long-chain-acyl-CoA dehydrogenase (EC 1.3.8.8); medium-chain acyl-CoA dehydrogenase (EC 1.3.8.7). Genes: APY04_0118 (A0A109BP87)
  a long-chain 2,3-saturated fatty acyl-CoA + oxidized [electron-transfer flavoprotein] + H(+) = a long-chain (2E)-enoyl-CoA + reduced [electron-transfer flavoprotein] [RHEA:17721]
  a medium-chain 2,3-saturated fatty acyl-CoA + oxidized [electron-transfer flavoprotein] + H(+) = a medium-chain (2E)-enoyl-CoA + reduced [electron-transfer flavoprotein] [RHEA:14477]
Member: 3-hydroxyacyl-CoA dehydrogenase (EC 1.1.1.35). Genes: APY04_0117 (A0A109BP90)
  a (3S)-3-hydroxyacyl-CoA + NAD(+) = a 3-oxoacyl-CoA + NADH + H(+) [RHEA:22432]
